Glycolysis in Mycobacterium triviale

Class: Carbohydrate degradation. Proteins placed by automatic annotation (unreviewed entries).

Sub-pathway: D-glyceraldehyde 3-phosphate and glycerone phosphate from D-glucose
Step 2 of 4: glucose-6-phosphate isomerase (EC 5.3.1.9). Genes: pgi (AWC30_07635, A0A1X2EM80)
  alpha-D-glucose 6-phosphate = beta-D-fructose 6-phosphate [RHEA:11816]
Step 3 of 4: 6-phosphofructokinase (EC 2.7.1.11); tagatose-6-phosphate kinase (EC 2.7.1.144). Genes: pfkA (AWC30_02355, A0A1X2EQL2)
  beta-D-fructose 6-phosphate + ATP = beta-D-fructose 1,6-bisphosphate + ADP + H(+) [RHEA:16109]
  D-tagatofuranose 6-phosphate + ATP = D-tagatofuranose 1,6-bisphosphate + ADP + H(+) [RHEA:12420]
Step 4 of 4: fructose-bisphosphate aldolase (EC 4.1.2.13). Genes: AWC30_04895 (A0A1X2EMY1)
  beta-D-fructose 1,6-bisphosphate = D-glyceraldehyde 3-phosphate + dihydroxyacetone phosphate [RHEA:14729]

Sub-pathway: D-glyceraldehyde 3-phosphate from glycerone phosphate
Step 1 of 1: triose-phosphate isomerase (EC 5.3.1.1). Genes: tpiA (AWC30_03435, A0A1X2EQL4)
  D-glyceraldehyde 3-phosphate = dihydroxyacetone phosphate [RHEA:18585]

Sub-pathway: pyruvate from D-glyceraldehyde 3-phosphate
Step 2 of 5: phosphoglycerate kinase (EC 2.7.2.3). Genes: pgk (AWC30_03430, A0A1X2EPU5)
  (2R)-3-phosphoglycerate + ATP = (2R)-3-phospho-glyceroyl phosphate + ADP [RHEA:14801]
Step 3 of 5: phosphoglycerate mutase (2,3-diphosphoglycerate-dependent) (EC 5.4.2.11); phosphoglycerate mutase (2,3-diphosphoglycerate-independent) (EC 5.4.2.12). Genes: gpmA (AWC30_05600, A0A1X2EN43)
  (2R)-2-phosphoglycerate = (2R)-3-phosphoglycerate [RHEA:15901]
Step 4 of 5: phosphopyruvate hydratase (EC 4.2.1.11). Genes: eno (AWC30_07990, A0A1X2EME2)
  (2R)-2-phosphoglycerate = phosphoenolpyruvate + H2O [RHEA:10164]
Step 5 of 5: pyruvate kinase (EC 2.7.1.40). Genes: AWC30_04060 (A0A1X2EQW8)
  pyruvate + ATP = phosphoenolpyruvate + ADP + H(+) [RHEA:18157]
